Organism: Bursaphelenchus xylophilus. Proteins placed by automatic annotation (unreviewed entries).

Sub-pathway: acetoacetyl-CoA from succinyl-CoA
Step 1 of 1: 3-oxoacid CoA-transferase (EC 2.8.3.5). Genes: BXYJ_LOCUS63 (A0A1I7SFI4)
  a 3-oxo acid + succinyl-CoA = a 3-oxoacyl-CoA + succinate [RHEA:24564]

Pathway: succinyl-CoA degradation (ketone metabolism) in Bursaphelenchus xylophilus.
